(S)-3-hydroxy-3-methylglutaryl-CoA degradation in Burhinus bistriatus

Class: Metabolic intermediate metabolism. Proteins placed by automatic annotation (unreviewed entries).

Sub-pathway: acetoacetate from (S)-3-hydroxy-3-methylglutaryl-CoA
Step 1 of 1: hydroxymethylglutaryl-CoA lyase (EC 4.1.3.4). Genes: Hmgcll1 (BURBIS_R02346, A0A7K4SMW4), Hmgcl (BURBIS_R05241, A0A7K4STE6)
  (3S)-3-hydroxy-3-methylglutaryl-CoA = acetoacetate + acetyl-CoA [RHEA:24404]
